A KEGG organism pathway
Organism: Sediminibacillus dalangtanensis (Prokaryotes > Bacteria > Bacilli > Sediminibacillus)
The steps and any description are KEGG's general ones. This genome's genes are matched to them by orthology.

Reactions
- L-Tyrosine <=> 3-(4-Hydroxyphenyl)pyruvate. L-Tyrosine + 2-Oxoglutarate <=> 3-(4-Hydroxyphenyl)pyruvate + L-Glutamate (R00734, EC 2.6.1.1, 2.6.1.9). Catalysed by aspartate aminotransferase: ERJ70_10145; histidinol-phosphate aminotransferase: ERJ70_10275.
- L-Tyrosine => 3-(4-Hydroxyphenyl)pyruvate. L-Tyrosine + H2O + Oxygen <=> 3-(4-Hydroxyphenyl)pyruvate + Ammonia + Hydrogen peroxide (R00729, EC 1.4.3.2). Catalysed by L-amino-acid oxidase: ERJ70_00655.
- 3,4-Dihydroxyphenylethyleneglycol <=> 3,4-Dihydroxymandelaldehyde. 3,4-Dihydroxyphenylethyleneglycol + NAD+ <=> 3,4-Dihydroxymandelaldehyde + NADH + H+ (R04880, EC 1.1.1.1). Catalysed by S-(hydroxymethyl)glutathione dehydrogenase / alcohol dehydrogenase: ERJ70_00895, ERJ70_06605, ERJ70_15630.

This pathway is Tyrosine metabolism - Sediminibacillus dalangtanensis.
KEGG pathway sedd00350
Class: Metabolism > Amino acid metabolism
